One subsystem of EMBL GEMs Azoarcus toluclasticus ATCC 700605 MF63, a genome-scale metabolic model of Azoarcus toluclasticus ATCC 700605 MF63: 56 reactions and 51 genes.
The model file names no subsystems; reactions are grouped by the subsystem or pathway that their identifiers have in BiGG, VMH, KEGG or MetaCyc, so a group may be only a fragment of its pathway.

reaction | equation | compartment | EC | gene rule | PMID
Acyl-CoA dehydrogenase (butanoyl-CoA) | Butanoyl-CoA + FAD <=> Crotonoyl-CoA + FADH2 | cytosol | 1.3.99.3 | WP_018988350.1 or WP_018989606.1 or WP_018989979.1 or WP_018991910.1 or WP_018992107.1 or WP_018992111.1 or WP_018992834.1 | -
3-hydroxyacyl-CoA dehydratase (3-hydroxybutanoyl-CoA) | (S)-3-Hydroxybutanoyl-CoA <=> Crotonoyl-CoA + H2O | cytosol | 4.2.1.55 | WP_018988348.1 or WP_018989119.1 or WP_018989770.1 or WP_018989772.1 or WP_018989974.1 or WP_018990589.1 or WP_018990632.1 or WP_018991496.1 or WP_018991573.1 or WP_018991601.1 or WP_018992116.1 | -
Acyl-CoA dehydrogenase (hexanoyl-CoA) | FAD + Hexanoyl-CoA (n-C6:0CoA) <=> FADH2 + Trans-Hex-2-enoyl-CoA | cytosol | 1.3.99.3 | WP_018988350.1 or WP_018989606.1 or WP_018989979.1 or WP_018991910.1 or WP_018992107.1 or WP_018992111.1 or WP_018992834.1 | -
3-hydroxyacyl-CoA dehydratase (3-hydroxyhexanoyl-CoA) | (S)-3-Hydroxyhexanoyl-CoA <=> H2O + Trans-Hex-2-enoyl-CoA | cytosol | 4.2.1.74 | WP_018988348.1 or WP_018988705.1 or WP_018989119.1 or WP_018989772.1 or WP_018989974.1 or WP_018990589.1 or WP_018990632.1 or WP_018991496.1 or WP_018991573.1 or WP_018991601.1 or WP_018992116.1 | -
Acyl-CoA dehydrogenase (octanoyl-CoA) | FAD + Octanoyl-CoA (n-C8:0CoA) <=> FADH2 + Trans-Oct-2-enoyl-CoA | cytosol | 1.3.99.3 | WP_018988350.1 or WP_018989606.1 or WP_018989979.1 or WP_018992107.1 or WP_018992111.1 or WP_018992834.1 | -
3-hydroxyacyl-CoA dehydratase (3-hydroxyoctanoyl-CoA) | (S)-3-Hydroxyoctanoyl-CoA <=> H2O + Trans-Oct-2-enoyl-CoA | cytosol | 4.2.1.74 | WP_018988348.1 or WP_018988705.1 or WP_018989119.1 or WP_018989772.1 or WP_018989974.1 or WP_018990589.1 or WP_018990632.1 or WP_018991496.1 or WP_018991573.1 or WP_018991601.1 or WP_018992116.1 | -
Acyl-CoA dehydrogenase (dodecanoyl-CoA) | Dodecanoyl-CoA (n-C12:0CoA) + FAD => Trans-Dodec-2-enoyl-CoA + FADH2 | cytosol | 1.3.99.3 | WP_018988350.1 or WP_018989606.1 or WP_018989979.1 or WP_018992107.1 or WP_018992111.1 or WP_018992834.1 | -
3-hydroxyacyl-CoA dehydratase (3-hydroxydodecanoyl-CoA) | (S)-3-Hydroxydodecanoyl-CoA <=> Trans-Dodec-2-enoyl-CoA + H2O | cytosol | 4.2.1.74 | WP_018988348.1 or WP_018989119.1 or WP_018989772.1 or WP_018989974.1 or WP_018990589.1 or WP_018990632.1 or WP_018991496.1 or WP_018991573.1 or WP_018991601.1 or WP_018992116.1 | -
Acyl-CoA dehydrogenase (tetradecanoyl-CoA) | FAD + Tetradecanoyl-CoA (n-C14:0CoA) <=> FADH2 + Trans-Tetradec-2-enoyl-CoA | cytosol | 1.3.99.3 | WP_018988350.1 or WP_018989606.1 or WP_018989979.1 or WP_018992107.1 or WP_018992111.1 or WP_018992834.1 | -
3-cis-2-trans-enoyl-CoA isomerase | Tetradecenoyl-CoA (n-C14:1CoA) <=> Trans-Tetradec-2-enoyl-CoA | cytosol | 5.3.3.8 | WP_018988460.1 or WP_018989772.1 or WP_018989974.1 or WP_018990589.1 or WP_018990632.1 or WP_018991496.1 or WP_018991573.1 or WP_018991601.1 or WP_018992116.1 | -
3-hydroxyacyl-CoA dehydratase (3-hydroxytetradecanoyl-CoA) | (S)-3-Hydroxytetradecanoyl-CoA <=> H2O + Trans-Tetradec-2-enoyl-CoA | cytosol | 4.2.1.74 | WP_018988348.1 or WP_018988705.1 or WP_018989119.1 or WP_018989772.1 or WP_018989974.1 or WP_018990589.1 or WP_018990632.1 or WP_018991496.1 or WP_018991573.1 or WP_018991601.1 or WP_018992116.1 | -
Acyl-CoA dehydrogenase (octadecanoyl-CoA) | FAD + Stearoyl-CoA (n-C18:0CoA) <=> FADH2 + Trans-Octadec-2-enoyl-CoA | cytosol | - | WP_018988350.1 or WP_018989606.1 or WP_018989979.1 or WP_018992107.1 or WP_018992111.1 or WP_018992834.1 | -
3-cis-2-trans-enoyl-CoA isomerase | Octadecenoyl-CoA (n-C18:1CoA) <=> Trans-Octadec-2-enoyl-CoA | cytosol | 5.3.3.8 | WP_018988460.1 or WP_018989772.1 or WP_018989974.1 or WP_018990589.1 or WP_018990632.1 or WP_018991496.1 or WP_018991573.1 or WP_018991601.1 or WP_018992116.1 | -
3-hydroxyacyl-CoA dehydratase (3-hydroxyoctadecanoyl-CoA) | (S)-3-Hydroxyoctadecanoyl-CoA <=> H2O + Trans-Octadec-2-enoyl-CoA | cytosol | 4.2.1.134 | WP_018988348.1 or WP_018989772.1 or WP_018989974.1 or WP_018990589.1 or WP_018990632.1 or WP_018991496.1 or WP_018991573.1 or WP_018991601.1 or WP_018992116.1 | -
3-cis-2-trans-enoyl-CoA isomerase | Hexadecenoyl-CoA (n-C16:1CoA) <=> Trans-Hexadec-2-enoyl-CoA | cytosol | 5.3.3.8 | WP_018988460.1 or WP_018989772.1 or WP_018989974.1 or WP_018990589.1 or WP_018990632.1 or WP_018991496.1 or WP_018991573.1 or WP_018991601.1 or WP_018992116.1 | -
Acyl-CoA dehydrogenase (hexadecanoyl-CoA) | FAD + Palmitoyl-CoA (n-C16:0CoA) <=> FADH2 + Trans-Hexadec-2-enoyl-CoA | cytosol | 1.3.99.3 | WP_018988350.1 or WP_018989606.1 or WP_018989979.1 or WP_018992107.1 or WP_018992111.1 or WP_018992834.1 | -
3-hydroxyacyl-CoA dehydratase (3-hydroxyhexadecanoyl-CoA) | (S)-3-Hydroxyhexadecanoyl-CoA <=> H2O + Trans-Hexadec-2-enoyl-CoA | cytosol | 4.2.1.74 | WP_018988348.1 or WP_018988705.1 or WP_018989119.1 or WP_018989772.1 or WP_018989974.1 or WP_018990589.1 or WP_018990632.1 or WP_018991496.1 or WP_018991573.1 or WP_018991601.1 or WP_018992116.1 | -
Acetyl-CoA C-acetyltransferase | 2 Acetyl-CoA <=> Acetoacetyl-CoA + CoA | cytosol | 2.3.1.9 | WP_018988344.1 or WP_018988349.1 or WP_018988740.1 or WP_018989687.1 or WP_018989749.1 or WP_018989771.1 or WP_018989904.1 or WP_018990625.1 or WP_018990741.1 or WP_018991365.1 or WP_018991403.1 or WP_018992521.1 or WP_018993007.1 | -
3-hydroxyacyl-CoA dehydrogenase (acetoacetyl-CoA) | Acetoacetyl-CoA + H+ + NADH <=> (S)-3-Hydroxybutanoyl-CoA + NAD+ | cytosol | 1.1.1.35 | WP_018988348.1 or WP_018990624.1 or WP_018991573.1 or WP_018991601.1 or WP_018992158.1 | -
3-hydroxyacyl-CoA dehydrogenase (acetoacetyl-CoA) | (S)-3-Hydroxybutanoyl-CoA + NAD+ => Acetoacetyl-CoA + H+ + NADH | cytosol | 1.1.1.35 | WP_018988348.1 or WP_018988460.1 or WP_018989770.1 or WP_018991211.1 or WP_018991573.1 or WP_018991601.1 | -
3-ketoacyl-CoA thiolase | Acetoacetyl-CoA + CoA => 2 Acetyl-CoA | cytosol | 2.3.1.9 | WP_018988349.1 or WP_018990625.1 or WP_018991911.1 | -
Acetyl-CoA C-acyltransferase (butanoyl-CoA) (r) | Acetyl-CoA + Butanoyl-CoA <=> 3-Oxohexanoyl-CoA + CoA | cytosol | 2.3.1.9 | WP_018988344.1 or WP_018988349.1 or WP_018989749.1 or WP_018989904.1 or WP_018990625.1 or WP_018990741.1 or WP_018991365.1 or WP_018991403.1 | -
3-hydroxyacyl-CoA dehydrogenase (3-oxohexanoyl-CoA) | 3-Oxohexanoyl-CoA + H+ + NADH <=> (S)-3-Hydroxyhexanoyl-CoA + NAD+ | cytosol | 1.1.1.35 | WP_018988345.1 or WP_018988348.1 or WP_018990624.1 or WP_018991573.1 or WP_018991601.1 or WP_018992158.1 | -
3-hydroxyacyl-CoA dehydrogenase (3-oxohexanoyl-CoA) | (S)-3-Hydroxyhexanoyl-CoA + NAD+ => 3-Oxohexanoyl-CoA + H+ + NADH | cytosol | 1.1.1.35 | WP_018988348.1 or WP_018988460.1 or WP_018991211.1 or WP_018991573.1 or WP_018991601.1 | -
Acetyl-CoA C-acyltransferase (hexanoyl-CoA) (r) | Acetyl-CoA + Hexanoyl-CoA (n-C6:0CoA) <=> 3-Oxooctanoyl-CoA + CoA | cytosol | 2.3.1.9 | WP_018988344.1 or WP_018988349.1 or WP_018989904.1 or WP_018990625.1 or WP_018990741.1 or WP_018991365.1 or WP_018991403.1 | -
3-hydroxyacyl-CoA dehydrogenase (3-oxooctanoyl-CoA) | 3-Oxooctanoyl-CoA + H+ + NADH <=> (S)-3-Hydroxyoctanoyl-CoA + NAD+ | cytosol | 1.1.1.35 | WP_018988345.1 or WP_018988348.1 or WP_018990624.1 or WP_018991573.1 or WP_018991601.1 or WP_018992158.1 | -
3-hydroxyacyl-CoA dehydrogenase (3-oxooctanoyl-CoA) | (S)-3-Hydroxyoctanoyl-CoA + NAD+ => 3-Oxooctanoyl-CoA + H+ + NADH | cytosol | 1.1.1.35 | WP_018988348.1 or WP_018988460.1 or WP_018991211.1 or WP_018991573.1 or WP_018991601.1 | -
Acetyl-CoA C-acyltransferase (octanoyl-CoA) (r) | Acetyl-CoA + Octanoyl-CoA (n-C8:0CoA) <=> 3-Oxodecanoyl-CoA + CoA | cytosol | 2.3.1.9 | WP_018988344.1 or WP_018988349.1 or WP_018989904.1 or WP_018990625.1 or WP_018990741.1 or WP_018991365.1 or WP_018991403.1 | -
3-hydroxyacyl-CoA dehydrogenase (3-oxodecanoyl-CoA) | 3-Oxodecanoyl-CoA + H+ + NADH <=> (S)-3-Hydroxydecanoyl-CoA + NAD+ | cytosol | 1.1.1.35 | WP_018988345.1 or WP_018988348.1 or WP_018990624.1 or WP_018991573.1 or WP_018991601.1 or WP_018992158.1 | -
3-hydroxyacyl-CoA dehydratase (3-hydroxydecanoyl-CoA) | (S)-3-Hydroxydecanoyl-CoA <=> Trans-Dec-2-enoyl-CoA + H2O | cytosol | 4.2.1.74 | WP_018988348.1 or WP_018988705.1 or WP_018989119.1 or WP_018989772.1 or WP_018989974.1 or WP_018990589.1 or WP_018990632.1 or WP_018991496.1 or WP_018991573.1 or WP_018991601.1 or WP_018992116.1 | -
Acyl-CoA dehydrogenase (decanoyl-CoA) | Decanoyl-CoA (n-C10:0CoA) + FAD <=> Trans-Dec-2-enoyl-CoA + FADH2 | cytosol | 1.3.99.3 | WP_018988350.1 or WP_018989606.1 or WP_018989979.1 or WP_018992107.1 or WP_018992111.1 or WP_018992834.1 | -
3-hydroxyacyl-CoA dehydrogenase (3-oxodecanoyl-CoA) | (S)-3-Hydroxydecanoyl-CoA + NAD+ => 3-Oxodecanoyl-CoA + H+ + NADH | cytosol | 1.1.1.35 | WP_018988348.1 or WP_018988460.1 or WP_018991211.1 or WP_018991573.1 or WP_018991601.1 | -
Acetyl-CoA C-acyltransferase (dodecanoyl-CoA) (r) | Acetyl-CoA + Dodecanoyl-CoA (n-C12:0CoA) <=> 3-Oxotetradecanoyl-CoA + CoA | cytosol | 2.3.1.9 | WP_018988344.1 or WP_018988349.1 or WP_018989904.1 or WP_018990625.1 or WP_018990741.1 or WP_018991365.1 or WP_018991403.1 | -
3-hydroxyacyl-CoA dehydrogenase (3-oxotetradecanoyl-CoA) | 3-Oxotetradecanoyl-CoA + H+ + NADH <=> (S)-3-Hydroxytetradecanoyl-CoA + NAD+ | cytosol | 1.1.1.35 | WP_018988345.1 or WP_018988348.1 or WP_018990624.1 or WP_018991573.1 or WP_018991601.1 or WP_018992158.1 | -
3-hydroxyacyl-CoA dehydrogenase (3-oxotetradecanoyl-CoA) | (S)-3-Hydroxytetradecanoyl-CoA + NAD+ => 3-Oxotetradecanoyl-CoA + H+ + NADH | cytosol | 1.1.1.35 | WP_018988348.1 or WP_018988460.1 or WP_018991211.1 or WP_018991573.1 or WP_018991601.1 | -
Acetyl-CoA C-acyltransferase (tetradecanoyl-CoA) (r) | Acetyl-CoA + Tetradecanoyl-CoA (n-C14:0CoA) <=> 3-Oxohexadecanoyl-CoA + CoA | cytosol | 2.3.1.9 | WP_018988344.1 or WP_018988349.1 or WP_018989904.1 or WP_018990625.1 or WP_018990741.1 or WP_018991365.1 or WP_018991403.1 | -
3-hydroxyacyl-CoA dehydrogenase (3-oxohexadecanoyl-CoA) | 3-Oxohexadecanoyl-CoA + H+ + NADH <=> (S)-3-Hydroxyhexadecanoyl-CoA + NAD+ | cytosol | 1.1.1.35 | WP_018988345.1 or WP_018988348.1 or WP_018990624.1 or WP_018991573.1 or WP_018991601.1 or WP_018992158.1 | -
3-hydroxyacyl-CoA dehydrogenase (3-oxohexadecanoyl-CoA) | (S)-3-Hydroxyhexadecanoyl-CoA + NAD+ => 3-Oxohexadecanoyl-CoA + H+ + NADH | cytosol | 1.1.1.35 | WP_018988348.1 or WP_018988460.1 or WP_018991211.1 or WP_018991573.1 or WP_018991601.1 | -
Acetyl-CoA acyltransferase (hexadecanoyl-CoA), (r) | 3-Oxooctadecanoyl-CoA + CoA <=> Acetyl-CoA + Palmitoyl-CoA (n-C16:0CoA) | cytosol | - | WP_018988349.1 or WP_018989904.1 or WP_018990625.1 or WP_018990741.1 or WP_018991365.1 or WP_018991403.1 | -
Acetyl-CoA carboxylase | Acetyl-CoA + ATP + Bicarbonate => ADP + H+ + Malonyl-CoA + Phosphate | cytosol | 6.4.1.2 | WP_018988045.1 and WP_018988046.1 and WP_018988092.1 and WP_018992179.1 | -
Malonyl-CoA-ACP transacylase | Acyl carrier protein + Malonyl-CoA <=> CoA + Malonyl-[acyl-carrier protein] | cytosol | 2.3.1.86 | WP_026296270.1 or (WP_004255952.1 and WP_026296270.1) | -
Fatty acid biosynthesis (n-C12:0) | Acetoacetyl-ACP + 14 H+ + 4 Malonyl-[acyl-carrier protein] + 10 NADPH => 4 Acyl carrier protein + 4 CO2 + Dodecanoyl-ACP (n-C12:0ACP) + 5 H2O + 10 NADP+ | cytosol | - | WP_018990168.1 and WP_018992027.1 and WP_018992330.1 and WP_018992331.1 | -
Acetyl-CoA ACP transacylase | Acyl carrier protein + Acetyl-CoA <=> Acetyl-ACP + CoA | cytosol | 2.3.1.86 | WP_018990108.1 or WP_018992330.1 or WP_018992333.1 or (WP_004255952.1 and WP_018992333.1) | -
Beta-ketoacyl-ACP synthase | Acetyl-ACP + H+ + Malonyl-[acyl-carrier protein] => Acyl carrier protein + Acetoacetyl-ACP + CO2 | cytosol | 2.3.1.86 | WP_018990108.1 or WP_018992330.1 or WP_018992333.1 | -
Fatty acid biosynthesis (n-C14:0) | Acetoacetyl-ACP + 17 H+ + 5 Malonyl-[acyl-carrier protein] + 12 NADPH => 5 Acyl carrier protein + 5 CO2 + 6 H2O + Myristoyl-ACP (n-C14:0ACP) + 12 NADP+ | cytosol | - | WP_018990168.1 and WP_018992027.1 and WP_018992330.1 and WP_018992331.1 | -
Fatty acid biosynthesis (n-C16:0) | Acetoacetyl-ACP + 20 H+ + 6 Malonyl-[acyl-carrier protein] + 14 NADPH => 6 Acyl carrier protein + 6 CO2 + 7 H2O + 14 NADP+ + Palmitoyl-ACP (n-C16:0ACP) | cytosol | - | WP_018990168.1 and WP_018992027.1 and WP_018992330.1 and WP_018992331.1 | -
3-hydroxy-myristoyl-ACP synthesis | Dodecanoyl-ACP (n-C12:0ACP) + 2 H+ + Malonyl-[acyl-carrier protein] + NADPH => (R)-3-Hydroxytetradecanoyl-[acyl-carrier protein] + Acyl carrier protein + CO2 + NADP+ | cytosol | - | WP_018992330.1 and WP_018992331.1 | -
Beta-ketoacyl-ACP synthase (2) | Acetyl-CoA + H+ + Malonyl-[acyl-carrier protein] => Acetoacetyl-ACP + CO2 + CoA | cytosol | 2.3.1.180 | WP_018990108.1 or WP_018992330.1 or WP_018992333.1 | -
Malonyl-ACP decarboxylase | H+ + Malonyl-[acyl-carrier protein] => Acetyl-ACP + CO2 | cytosol | 4.1.1.87 | WP_018990108.1 or WP_018992330.1 or WP_018992333.1 | -
Acetyl-CoA C-acyltransferase (decanoyl-CoA) (r) | 3-Oxododecanoyl-CoA + CoA => Acetyl-CoA + Decanoyl-CoA (n-C10:0CoA) | cytosol | 2.3.1.9 | WP_018988344.1 or WP_018988349.1 or WP_018989904.1 or WP_018990625.1 or WP_018990741.1 or WP_018991365.1 or WP_018991403.1 | -
CDP-Diacylglycerol pyrophostatase (Ecoli) | H2O + 0.02 CDPdiacylglycerol (E coli) => CMP + 2 H+ + 0.02 Phosphatidate (E.coli) | cytosol | - | - | -
CDP-Diacylglycerol synthetase (Ecoli) | CTP + H+ + 0.02 Phosphatidate (E.coli) <=> Diphosphate + 0.02 CDPdiacylglycerol (E coli) | cytosol | - | WP_018992033.1 | -
3-hydroxyacyl-CoA dehydrogenase (3-oxododecanoyl-CoA) | 3-Oxododecanoyl-CoA + H+ + NADH <=> (S)-3-Hydroxydodecanoyl-CoA + NAD+ | cytosol | 1.1.1.35 | WP_018988345.1 or WP_018988348.1 or WP_018990624.1 or WP_018991573.1 or WP_018991601.1 or WP_018992158.1 | -
3-hydroxyacyl-CoA dehydrogenase (3-oxododecanoyl-CoA) | (S)-3-Hydroxydodecanoyl-CoA + NAD+ => 3-Oxododecanoyl-CoA + H+ + NADH | cytosol | 1.1.1.35 | WP_018988348.1 or WP_018988460.1 or WP_018991211.1 or WP_018991573.1 or WP_018991601.1 | -
3-hydroxyacyl-CoA dehydrogenase (3-oxooctadecanoyl-CoA), peroxisomal | 3-Oxooctadecanoyl-CoA + H+ + NADH <=> (S)-3-Hydroxyoctadecanoyl-CoA + NAD+ | cytosol | 1.1.1.35 | WP_018988348.1 or WP_018990624.1 or WP_018991573.1 or WP_018991601.1 or WP_018992158.1 | -
3-hydroxyacyl-CoA dehydrogenase (3-oxooctadecanoyl-CoA) | (S)-3-Hydroxyoctadecanoyl-CoA + NAD+ => 3-Oxooctadecanoyl-CoA + H+ + NADH | cytosol | 1.1.1.35 | WP_018988348.1 or WP_018988460.1 or WP_018991573.1 or WP_018991601.1 | -

Subsystem: Membrane Lipid Metabolism